Organism: Cecembia calidifontis. Proteins placed by automatic annotation (unreviewed entries).

Sub-pathway: protein N(6)-(lipoyl)lysine from octanoyl-[acyl-carrier-protein]
Step 1 of 2: lipoyl(octanoyl) transferase (EC 2.3.1.181). Genes: lipB (BC751_2170, A0A4Q7P8Y0)
  octanoyl-[ACP] + L-lysyl-[protein] = N(6)-octanoyl-L-lysyl-[protein] + holo-[ACP] + H(+) [RHEA:17665]
Step 2 of 2: lipoyl synthase (EC 2.8.1.8). Genes: lipA (BC751_1553, A0A4V2F6E1)
  [[Fe-S] cluster scaffold protein carrying a second [4Fe-4S](2+) cluster] + N(6)-octanoyl-L-lysyl-[protein] + 2 oxidized [2Fe-2S]-[ferredoxin] + 2 S-adenosyl-L-methionine + 4 H(+) = [[Fe-S] cluster scaffold protein] + N(6)-[(R)-dihydrolipoyl]-L-lysyl-[protein] + 4 Fe(3+) + 2 hydrogen sulfide + 2 5'-deoxyadenosine + 2 L-methionine + 2 reduced [2Fe-2S]-[ferredoxin] [RHEA:16585]

Pathway: protein lipoylation via endogenous pathway (protein modification) in Cecembia calidifontis.
